A KEGG organism pathway
Organism: Olea europaea var. sylvestris (wild olive) (Eukaryotes > Plants > Eudicots > Olive family)
Derived from the reference map by orthology, which does not show that the pathway is active here.

[Reaction sequence 1]
1) Pyruvate => (S)-2-Acetolactate. (S)-2-Acetolactate + CO2 <=> 2 Pyruvate (R00226, EC 2.2.1.6). Catalysed by acetolactate synthase I/II/III large subunit: 111378188, 111373931; acetolactate synthase I/III small subunit: 111384494, 111393569.
2) (S)-2-Acetolactate <=> 3-Hydroxy-3-methyl-2-oxobutanoic acid (R05071, EC 1.1.1.86). Catalysed by ketol-acid reductoisomerase: 111383656.
3) 3-Hydroxy-3-methyl-2-oxobutanoic acid <=> (R)-2,3-Dihydroxy-3-methylbutanoate. (R)-2,3-Dihydroxy-3-methylbutanoate + NADP+ <=> 3-Hydroxy-3-methyl-2-oxobutanoic acid + NADPH + H+ (R04440, EC 1.1.1.86). Catalysed by ketol-acid reductoisomerase: 111383656.
* Alternative to steps 2-3: (S)-2-Acetolactate => (R)-2,3-Dihydroxy-3-methylbutanoate. (R)-2,3-Dihydroxy-3-methylbutanoate + NADP+ <=> (S)-2-Acetolactate + NADPH + H+ (R04439, EC 1.1.1.86). Catalysed by ketol-acid reductoisomerase: 111383656.
4) (R)-2,3-Dihydroxy-3-methylbutanoate => 3-Methyl-2-oxobutanoic acid. (R)-2,3-Dihydroxy-3-methylbutanoate <=> 3-Methyl-2-oxobutanoic acid + H2O (R04441, EC 4.2.1.9). Catalysed by dihydroxy-acid dehydratase: 111379435.
5) 3-Methyl-2-oxobutanoic acid => L-Valine. L-Valine + 2-Oxoglutarate <=> 3-Methyl-2-oxobutanoic acid + L-Glutamate (R01214, EC 2.6.1.42). Catalysed by branched-chain amino acid aminotransferase: 111401023, 111401025, 111367271, 111389017, 111410850.
6) New starting compound: 2-Oxobutanoate => (S)-2-Aceto-2-hydroxybutanoate. Pyruvate + 2-Oxobutanoate <=> (S)-2-Aceto-2-hydroxybutanoate + CO2 (R08648, EC 2.2.1.6). Catalysed by acetolactate synthase I/II/III large subunit: 111378188, 111373931; acetolactate synthase I/III small subunit: 111384494, 111393569.
7) (S)-2-Aceto-2-hydroxybutanoate <=> (R)-3-Hydroxy-3-methyl-2-oxopentanoate (R05069, EC 1.1.1.86). Catalysed by ketol-acid reductoisomerase: 111383656.
8) (R)-3-Hydroxy-3-methyl-2-oxopentanoate <=> (R)-2,3-Dihydroxy-3-methylpentanoate. (R)-2,3-Dihydroxy-3-methylpentanoate + NADP+ <=> (R)-3-Hydroxy-3-methyl-2-oxopentanoate + NADPH + H+ (R05068, EC 1.1.1.86). Catalysed by ketol-acid reductoisomerase: 111383656.
9) (R)-2,3-Dihydroxy-3-methylpentanoate => (S)-3-Methyl-2-oxopentanoic acid. (R)-2,3-Dihydroxy-3-methylpentanoate <=> (S)-3-Methyl-2-oxopentanoic acid + H2O (R05070, EC 4.2.1.9). Catalysed by dihydroxy-acid dehydratase: 111379435.
10) (S)-3-Methyl-2-oxopentanoic acid => L-Isoleucine. L-Isoleucine + 2-Oxoglutarate <=> (S)-3-Methyl-2-oxopentanoic acid + L-Glutamate (R02199, EC 2.6.1.42). Catalysed by branched-chain amino acid aminotransferase: 111401023, 111401025, 111367271, 111389017, 111410850.

[Reaction sequence 2]
1) 3-Methyl-2-oxobutanoic acid + Acetyl-CoA => alpha-Isopropylmalate. alpha-Isopropylmalate + CoA <=> Acetyl-CoA + 3-Methyl-2-oxobutanoic acid + H2O (R01213, EC 2.3.3.13). Catalysed by 2-isopropylmalate synthase: 111396636, 111396664.
2) alpha-Isopropylmalate <=> (2R,3S)-3-Isopropylmalate. alpha-Isopropylmalate <=> 2-Isopropylmaleate + H2O (R03968, EC 4.2.1.33). Catalysed by 3-isopropylmalate/(R)-2-methylmalate dehydratase large subunit: 111392150; 3-isopropylmalate/(R)-2-methylmalate dehydratase small subunit: 111386762, 111388494. Then: (2R,3S)-3-Isopropylmalate <=> 2-Isopropylmaleate + H2O (R04001, EC 4.2.1.33). Catalysed by 3-isopropylmalate/(R)-2-methylmalate dehydratase large subunit: 111392150; 3-isopropylmalate/(R)-2-methylmalate dehydratase small subunit: 111386762, 111388494.
3) (2R,3S)-3-Isopropylmalate => 4-Methyl-2-oxopentanoate. (2R,3S)-3-Isopropylmalate + NAD+ <=> (2S)-2-Isopropyl-3-oxosuccinate + NADH + H+ (R04426, EC 1.1.1.85). Catalysed by 3-isopropylmalate dehydrogenase: 111393276. Then: 4-Methyl-2-oxopentanoate + CO2 <=> (2S)-2-Isopropyl-3-oxosuccinate (R01652). Non-enzymatic.

[Reaction sequence 3 (genes listed for only part of it)]
1) Pyruvate => (R)-2-Methylmalate. Reaction R07399. No gene is listed for this step.
2) (R)-2-Methylmalate => 2-Methylmaleate. (R)-2-Methylmalate <=> 2-Methylmaleate + H2O (R03896, EC 4.2.1.35). Catalysed by 3-isopropylmalate/(R)-2-methylmalate dehydratase large subunit: 111392150; 3-isopropylmalate/(R)-2-methylmalate dehydratase small subunit: 111386762, 111388494.
3) 2-Methylmaleate => D-erythro-3-Methylmalate. 2-Methylmaleate + H2O <=> D-erythro-3-Methylmalate (R03898, EC 4.2.1.35). Catalysed by 3-isopropylmalate/(R)-2-methylmalate dehydratase large subunit: 111392150; 3-isopropylmalate/(R)-2-methylmalate dehydratase small subunit: 111386762, 111388494.
4) D-erythro-3-Methylmalate => 2-Oxobutanoate. 2-Oxobutanoate + CO2 + NADH + H+ <=> D-erythro-3-Methylmalate + NAD+ (R00994, EC 1.1.1.85). Catalysed by 3-isopropylmalate dehydrogenase: 111393276.

[Further reactions]
* L-Threonine => 2-Oxobutanoate. L-Threonine <=> 2-Oxobutanoate + Ammonia (R00996, EC 4.3.1.19). Catalysed by threonine dehydratase: 111383301.
* L-Leucine <=> 4-Methyl-2-oxopentanoate. L-Leucine + 2-Oxoglutarate <=> 4-Methyl-2-oxopentanoate + L-Glutamate (R01090, EC 2.6.1.42). Catalysed by branched-chain amino acid aminotransferase: 111401023, 111401025, 111367271, 111389017, 111410850.

The pathway described above: Valine, leucine and isoleucine biosynthesis - Olea europaea var. sylvestris (wild olive)
KEGG pathway oeu00290
Class: Metabolism > Amino acid metabolism

[Modules complete in this genome]
* Valine/isoleucine biosynthesis, pyruvate => valine / 2-oxobutanoate => isoleucine (M00019)
* Isoleucine biosynthesis, threonine => 2-oxobutanoate => isoleucine (M00570)
* Leucine biosynthesis, 2-oxoisovalerate => 2-oxoisocaproate (M00432)
